MapMan bin: Cell cycle organisation > DNA replication > initiation > GINS DNA replication fork maintenance complex > component SLD5
Species: Cenchrus purpureus
Database: MapMan bin assignment (PLAZA 5.0)
Identifier: 13.2.2.5.4
Parent bin: Cell cycle organisation > DNA replication > initiation > GINS DNA replication fork maintenance complex

Genes assigned to this bin (3):
- GWHGAORA004588
- GWHGAORA004364
- GWHGAORA039444
